A KEGG organism pathway
Organism: Gordonia rubripertincta (Prokaryotes > Bacteria > Actinomycetota > Gordonia)
Projected from a reference pathway through KEGG orthologs, so not all of it need apply to this organism.

Reaction sequence 1
(1) Phosphatidate => CDP-diacylglycerol. CTP + Phosphatidate <=> Diphosphate + CDP-diacylglycerol (R01799, EC 2.7.7.41). Catalysed by phosphatidate cytidylyltransferase: cdsA (GCWB2_14760).
(2) CDP-diacylglycerol => Phosphatidylserine. CDP-diacylglycerol + L-Serine <=> CMP + Phosphatidylserine (R01800, EC 2.7.8.8). Catalysed by CDP-diacylglycerol---serine O-phosphatidyltransferase: GCWB2_03235.
(3) Phosphatidylserine => Phosphatidylethanolamine. Phosphatidylserine <=> Phosphatidylethanolamine + CO2 (R02055, EC 4.1.1.65). Catalysed by phosphatidylserine decarboxylase: GCWB2_03240.

Further reactions
* 1,2-Diacyl-sn-glycerol => Phosphatidate. ATP + 1,2-Diacyl-sn-glycerol <=> ADP + Phosphatidate (R02240, EC 2.7.1.107). Catalysed by diacylglycerol kinase (ATP): dagK3 (GCWB2_23760).
* sn-Glycero-3-phosphocholine => sn-Glycerol 3-phosphate + Choline. sn-Glycero-3-phosphocholine + H2O <=> Choline + sn-Glycerol 3-phosphate (R01030, EC 3.1.4.46). Catalysed by glycerophosphoryl diester phosphodiesterase: glpQ1 (GCWB2_00730).
* sn-Glycerol 3-phosphate <=> Glycerone phosphate. sn-Glycerol 3-phosphate + NAD+ <=> Glycerone phosphate + NADH + H+ (R00842, EC 1.1.1.94). Catalysed by glycerol-3-phosphate dehydrogenase (NAD(P)+): gpsA (GCWB2_16715).
* 1-Acyl-sn-glycerol 3-phosphate => Phosphatidate. Phosphatidate + CoA <=> 1-Acyl-sn-glycerol 3-phosphate + Acyl-CoA (R02241, EC 2.3.1.51). Catalysed by 1-acyl-sn-glycerol-3-phosphate acyltransferase: plsC3 (GCWB2_15755).
* sn-Glycerol 3-phosphate <=> Glycerone phosphate. sn-Glycerol 3-phosphate + NADP+ <=> Glycerone phosphate + NADPH + H+ (R00844, EC 1.1.1.94). Catalysed by glycerol-3-phosphate dehydrogenase (NAD(P)+): gpsA.
* sn-Glycerol 3-phosphate <=> Glycerone phosphate. sn-Glycerol 3-phosphate + FAD <=> Glycerone phosphate + FADH2 (R00848, EC 1.1.5.3). Catalysed by glycerol-3-phosphate dehydrogenase: glpD1 (GCWB2_08825), glpD2 (GCWB2_23750).
* sn-Glycerol 3-phosphate => 1-Acyl-sn-glycerol 3-phosphate. sn-Glycerol 3-phosphate + Acyl-CoA <=> 1-Acyl-sn-glycerol 3-phosphate + CoA (R00851, EC 2.3.1.15). Catalysed by glycerol-3-phosphate O-acyltransferase: plsB (GCWB2_23015).
* Ethanolamine <=> Acetaldehyde. Ethanolamine <=> Acetaldehyde + Ammonia (R00749, EC 4.3.1.7). Catalysed by ethanolamine ammonia-lyase large subunit: eutB1 (GCWB2_09920), eutB2 (GCWB2_12240); ethanolamine ammonia-lyase small subunit: eutC1 (GCWB2_09915), eutC2 (GCWB2_12245).
* sn-Glycero-3-phosphoethanolamine => Ethanolamine + sn-Glycerol 3-phosphate. sn-Glycero-3-phosphoethanolamine + H2O <=> Ethanolamine + sn-Glycerol 3-phosphate (R01470, EC 3.1.4.46). Catalysed by glycerophosphoryl diester phosphodiesterase: glpQ1.
* CDP-diacylglycerol => Phosphatidylglycerophosphate. CDP-diacylglycerol + sn-Glycerol 3-phosphate <=> CMP + Phosphatidylglycerophosphate (R01801, EC 2.7.8.5). Catalysed by CDP-diacylglycerol---glycerol-3-phosphate 3-phosphatidyltransferase: pgsA2 (GCWB2_13865), pgsA4 (GCWB2_22500), pgsA3 (GCWB2_14335).
* CDP-diacylglycerol + Phosphatidylglycerol => Cardiolipin. Phosphatidylglycerol + CDP-diacylglycerol <=> Cardiolipin + CMP (R02030, EC 2.7.8.41). Catalysed by cardiolipin synthase (CMP-forming): pgsA1 (GCWB2_10695).

This pathway is Glycerophospholipid metabolism - Gordonia rubripertincta.
KEGG pathway gru00564
Class: Metabolism > Lipid metabolism

Modules complete in this genome
* Phosphatidylethanolamine (PE) biosynthesis, PA => PS => PE (M00093)
